# Lysosome - Metabacillus sediminilitoris
KEGG pathway msem04142
Organism: Metabacillus sediminilitoris (Prokaryotes > Bacteria > Bacilli > Metabacillus)
Projected from a reference pathway through KEGG orthologs, so not all of it need apply to this organism.
Class: Cellular Processes > Transport and catabolism

## Genes
- GMB29_06495: glycosyl hydrolase [K01201; EC 3.2.1.45]
- uidA (GMB29_06155): beta-glucuronidase [K01195; EC 3.2.1.31]
- uidA (GMB29_06530): beta-glucuronidase [K01195; EC 3.2.1.31]
